Organism: Yarrowia lipolytica CLIB122. Proteins placed by automatic annotation (unreviewed entries).

Sub-pathway: XMP from IMP
Step 1 of 1: IMP dehydrogenase (EC 1.1.1.205). Genes: YALI0_D21530g (Q6C897)
  IMP + NAD(+) + H2O = XMP + NADH + H(+) [RHEA:11708]

Pathway: XMP biosynthesis via de novo pathway (purine metabolism) in Yarrowia lipolytica CLIB122.
